Organism: Cupriavidus cauae. Proteins placed by automatic annotation (unreviewed entries).

Sub-pathway: (S)-3-hydroxy-3-methylglutaryl-CoA from (R)-mevalonate
Step 1 of 1: hydroxymethylglutaryl-CoA reductase (EC 1.1.1.88). Genes: F1599_09575 (A0A5M8AVM6)
  (R)-mevalonate + 2 NAD(+) + CoA = (3S)-3-hydroxy-3-methylglutaryl-CoA + 2 NADH + 2 H(+) [RHEA:14833]

Pathway: (R)-mevalonate degradation (metabolic intermediate metabolism) in Cupriavidus cauae.
